Organism: Selaginella moellendorffii
Source: PlantRegMap
Method: promoter scan with the factor's binding motif, no further support

Genes with the motif in their promoter (795):
100996, 101093, 101205, 101352, 101359, 101485, 102624, 102790, 102852, 103110, 103203, 103249, 105078, 10582, 105971, 107557, 107620, 109282, 109593, 109699, 109721, 109740, 109752, 109814, 110120,
110434, 110438, 110632, 110637, 111393, 111632, 113418, 113847, 113854, 114010, 114112, 114255, 115253, 115750, 116300, 116724, 117954, 118690, 118774, 118961, 118982, 118991, 120349, 12113, 121260,
121622, 122408, 122416, 122426, 122526, 122603, 123292, 123396, 12397, 124989, 126257, 126260, 126324, 126389, 126411, 130326, 131102, 131219, 134339, 135818, 136629, 136743, 136772, 137481, 137492,
137715, 137729, 138978, 140066, 140081, 140234, 140749, 141788, 142541, 142582, 142586, 143123, 143272, 144212, 144593, 144881, 144884, 145414, 145597, 145865, 146417, 146424, 146571, 146686, 147096,
14730, 148358, 149040, 149251, 149363, 149863, 150266, 150464, 152133, 152152, 152815, 153433, 153563, 15491, 157387, 159420, 160411, 161986, 162537, 163526, 163550, 163802, 163943, 164163, 164556,
164856, 165091, 165134, 165238, 165673, 166787, 167445, 167519, 167817, 167855, 167898, 168478, 169795, 169833, 170047, 170122, 170162, 170447, 170490, 171031, 171289, 172591, 172602, 172637, 172788,
173239, 173304, 173502, 173564, 173688, 173723, 174742, 175858, 176472, 177104, 177122, 177267, 177477, 177604, 179372, 180035, 180494, 183192, 183257, 183423, 183794, 184168, 18420, 185898, 187336,
21200, 22308, 22400, 227288, 227409, 227932, 228191, 228566, 228916, 228943, 22903, 229072, 229708, 229825, 229905, 230150, 230177, 230291, 230598, 230840, 230884, 231316, 231484, 231581, 232150,
232261, 23264, 233154, 233294, 233658, 234671, 236225, 236581, 24414, 25217, 266585, 266613, 266723, 266767, 266783, 266832, 267194, 26721, 267212, 26754, 267604, 267677, 267769, 268399, 269004,
269321, 269334, 269627, 270312, 270532, 270566, 270578, 270706, 270710, 270966, 271048, 271198, 271273, 271323, 271324, 271394, 271613, 272366, 27623, 27866, 28132, 28777, 32516, 34337, 34445,
34571, 35479, 35907, 36025, 37529, 38502, 39145, 39366, 39385, 402292, 402460, 402481, 402493, 402577, 402645, 402804, 403004, 403227, 403502, 403650, 403682, 403683, 403831, 403954, 403955,
404058, 404059, 404126, 404134, 404136, 404221, 404255, 404282, 404349, 404357, 404496, 404614, 404700, 404801, 404881, 404887, 404911, 404913, 405072, 405073, 405176, 405265, 405276, 405286, 405343,
405438, 405570, 405576, 405588, 405718, 405720, 405756, 405801, 405821, 405842, 405886, 405919, 405921, 405969, 406067, 406091, 406243, 406431, 406572, 406741, 406783, 406795, 406800, 406816, 406963,
406972, 406979, 406982, 407059, 407107, 407213, 407233, 407234, 407373, 407530, 407543, 407646, 407652, 407827, 407922, 408224, 408226, 408232, 408662, 408663, 408848, 409077, 409316, 409480, 409515,
409516, 409636, 409669, 409681, 409936, 410212, 410283, 410384, 410567, 410579, 410587, 410588, 410662, 410663, 410670, 410761, 410981, 411129, 411153, 411155, 411167, 411196, 411201, 411249, 411299,
411372, 411408, 411497, 411776, 411826, 412157, 412212, 412371, 412407, 412497, 412627, 412732, 412739, 412785, 412905, 412962, 413327, 413344, 413349, 413389, 413431, 413461, 413468, 413476, 413790,
413845, 414001, 414251, 414516, 414586, 414750, 415324, 415483, 415789, 415798, 416243, 416264, 416496, 416617, 416710, 416787, 416985, 417017, 417155, 417546, 417629, 417938, 417949, 418039, 418098,
418360, 418362, 418458, 418536, 418746, 418923, 418969, 419094, 419098, 419266, 419277, 419323, 419448, 419486, 419541, 419683, 419858, 420143, 420348, 420459, 420471, 420519, 420597, 420681, 420856,
421010, 421019, 421211, 421405, 421561, 421568, 421602, 421618, 421625, 421707, 421974, 422193, 422194, 422297, 422324, 422856, 422890, 422914, 422915, 423101, 423282, 423776, 423843, 423868, 424128,
424565, 424806, 425067, 425639, 425734, 425793, 426127, 426626, 427108, 427422, 427552, 427678, 428567, 428836, 428858, 428883, 429422, 430101, 430108, 430109, 430310, 430318, 430605, 430850, 430906,
431298, 431418, 431569, 431647, 431835, 431942, 432046, 432063, 432281, 432357, 432665, 437212, 437298, 437388, 437417, 437676, 437686, 437721, 437722, 437726, 437729, 437757, 437764, 437887, 437908,
437909, 437958, 438138, 438184, 438193, 438270, 438273, 438274, 438284, 438595, 438632, 438667, 438672, 438734, 438774, 438899, 439153, 439237, 439273, 439274, 439314, 439439, 439656, 439685, 439993,
440423, 440439, 440495, 440562, 440668, 440893, 440920, 440948, 440949, 441116, 441121, 441144, 441151, 441332, 441668, 441708, 441729, 441741, 441807, 441817, 441959, 441971, 442047, 442057, 442126,
442163, 442248, 442380, 442455, 442491, 443235, 443266, 443508, 443606, 443640, 443665, 443711, 444049, 444139, 444270, 444324, 444483, 444521, 444529, 444701, 444748, 445158, 445447, 445517, 445624,
445692, 445877, 446235, 446260, 446402, 446491, 446494, 447112, 447153, 447461, 448001, 448444, 448565, 448578, 448582, 449239, 46326, 4666, 4673, 4751, 47768, 4832, 4884, 50946, 52099,
53072, 5316, 53339, 53405, 53859, 54466, 55113, 55890, 57295, 57340, 57416, 57965, 59074, 59259, 59528, 60568, 61072, 61257, 62636, 63143, 6359, 64232, 64568, 64588, 65366,
65529, 67344, 67414, 67913, 68172, 6818, 68264, 68894, 69544, 69781, 70033, 70744, 70937, 71918, 72303, 72382, 72936, 73318, 73444, 73518, 73552, 73644, 73652, 73830, 74302,
74342, 74563, 74651, 74817, 74992, 75051, 75107, 75138, 75226, 75468, 75595, 75640, 75684, 75763, 76171, 76289, 76368, 7665, 76729, 76871, 76990, 77240, 77263, 77299, 77390,
77443, 77620, 78052, 78179, 78231, 78287, 78512, 78556, 78585, 78615, 78992, 79072, 79151, 79331, 80078, 80238, 80605, 80644, 80721, 80724, 80785, 80903, 81112, 81672, 82227,
83069, 83292, 84059, 84280, 84379, 85061, 85074, 85303, 85461, 85679, 8583, 87167, 88024, 88146, 88278, 88443, 88824, 89017, 89370, 89469, 89667, 89705, 8986, 89921, 90013,
9047, 90502, 90522, 90666, 90915, 91859, 92089, 92194, 92242, 92276, 92339, 92732, 92905, 92949, 92955, 93014, 93144, 93522, 93661, 93750, 93906, 94334, 94768, 95422, 9595,
9596, 96286, 96287, 96333, 96503, 97781, 98236, 98457, 98520, 98590, 98780, 98882, 98974, 99090, 99338, 99484, 99509, 99727, 99767, 99869

Regulon: 125734 targets
